MapMan bin: Lipid metabolism > lipid degradation > sphingolipid degradation > sphingosine-1-phosphate lyase
Species: Secale cereale
Database: MapMan bin assignment (PLAZA 5.0)
Identifier: 5.7.5.4
Parent bin: Lipid metabolism > lipid degradation > sphingolipid degradation

Genes assigned to this bin (2):
- GWHGASIY013198
- GWHGASIY013193
